Organism: Actinocrispum wychmicini. Proteins placed by automatic annotation (unreviewed entries).

Sub-pathway: sn-glycerol 3-phosphate from glycerol
Step 1 of 1: glycerol kinase (EC 2.7.1.30). Genes: glpK (EV192_1011377, A0A4R2KGM0)
  glycerol + ATP = sn-glycerol 3-phosphate + ADP + H(+) [RHEA:21644]

Pathway: glycerol degradation via glycerol kinase pathway (polyol metabolism) in Actinocrispum wychmicini.
